EMBL GEMs Gluconacetobacter diazotrophicus PA1 5: Lipopolysaccharide Biosynthesis / Recycling
Organism: Gluconacetobacter diazotrophicus PA1 5
39 reactions and 19 genes.
The model file names no subsystems; reactions are grouped by the subsystem or pathway that their identifiers have in BiGG, VMH, KEGG or MetaCyc, so a group may be only a fragment of its pathway.

1. 3-deoxy -D-manno-octulosonic -acid 8-phosphate synthase, EC 2.5.1.55
   D-Arabinose 5-phosphate + H2O + Phosphoenolpyruvate -> 3-Deoxy-D-manno-octulosonate 8-phosphate + Phosphate  (cytosol)
   Genes: kdsA

2. 3-deoxy-manno-octulosonate-8-phosphatase, EC 3.1.3.45
   H2O + 3-Deoxy-D-manno-octulosonate 8-phosphate -> 3-Deoxy-D-manno-2-octulosonate + Phosphate  (cytosol)

3. 3-deoxy-manno-octulosonate cytidylyltransferase, EC 2.7.7.38
   CTP + 3-Deoxy-D-manno-2-octulosonate -> CMP-3-deoxy-D-manno-octulosonate + Diphosphate  (cytosol)
   Genes: GDIA_RS00525

4. 3-deoxy-D-manno-octulosonic acid transferase, EC 2.4.99.12
   CMP-3-deoxy-D-manno-octulosonate + 2,3,2'3'-Tetrakis(beta-hydroxymyristoyl)-D-glucosaminyl-1,6-beta-D-glucosamine 1,4'-bisphosphate -> CMP + H+ + KDO-lipid IV(A)  (cytosol)
   Genes: GDIA_RS15645

5. 3-deoxy-D-manno-octulosonic acid transferase, EC 2.4.99.13
   CMP-3-deoxy-D-manno-octulosonate + KDO-lipid IV(A) -> CMP + H+ + KDO(2)-lipid IV(A)  (cytosol)
   Genes: GDIA_RS15645

6. 3-deoxy-D-manno-octulosonic acid transferase (glucosediaminyl)
   CMP-3-deoxy-D-manno-octulosonate + KDO-lipid IV(A) (glucosediaminyl) -> CMP + H+ + KDO(2)-lipid IV(A) (glucosediaminyl)  (cytosol)

7. Endotoxin Synthesis (lauroyl transferase) (glucosediaminyl)
   Dodecanoyl-ACP (n-C12:0ACP) + KDO(2)-lipid IV(A) (glucosediaminyl) -> Acyl carrier protein + KDO(2)-lipid IV(A) with laurate (glucosediaminyl)  (cytosol)
   Genes: GDIA_RS15635

8. UDP-N-acetylglucosamine acyltransferase, EC 2.3.1.129
   (R)-3-Hydroxytetradecanoyl-[acyl-carrier protein] + UDP-N-acetyl-D-glucosamine <-> Acyl carrier protein + UDP-3-O-(3-hydroxytetradecanoyl)-N-acetylglucosamine  (cytosol)
   Genes: lpxA or (GDIA_RS17135 and lpxA)

9. UDP-2-N-acetylglucose-2,3-diamine acyltransferase
   (R)-3-Hydroxytetradecanoyl-[acyl-carrier protein] + UDP-2-N-acetylglucose-2,3-diamine <-> Acyl carrier protein + H+ + UDP-3-N-(3-hydroxytetradecanoyl)-2-N-acetylglucosediamine  (cytosol)
   Genes: lpxA

10. UDP-3-N-2-N-acetylglucosediamine deacetylase
   H2O + UDP-3-N-(3-hydroxytetradecanoyl)-2-N-acetylglucosediamine -> Acetate + UDP-3-N-(3-hydroxytetradecanoyl)-glucose-2,3-diamine  (cytosol)

11. UDP-3-N-(3-hydroxymyristoyl)glucosediamine 2-N-acyltransferase
   (R)-3-Hydroxytetradecanoyl-[acyl-carrier protein] + UDP-3-N-(3-hydroxytetradecanoyl)-glucose-2,3-diamine -> Acyl carrier protein + H+ + UDP-2,3-bis(3-hydroxytetradecanoyl)glucosediamine  (cytosol)
   Genes: lpxD

12. Lipid A disaccaride synthase (glucosediaminyl)
   2,3-Bis(3-hydroxytetradecanoyl)-beta-D-glucosediamine 1-phosphate + UDP-2,3-bis(3-hydroxytetradecanoyl)glucosediamine -> H+ + UDP + Lipid A Disaccharide (glucosediaminyl)  (cytosol)
   Genes: lpxB

13. Tetraacyldisaccharide 4'kinase (glucosediaminyl)
   ATP + Lipid A Disaccharide (glucosediaminyl) -> ADP + H+ + 2,3,2'3'-Tetrakis(beta-hydroxymyristoyl)-D-glucosaminyl-1,6-beta-D-glucosediaminyl 1,4'-bisphosphate  (cytosol)
   Genes: lpxK

14. 3-deoxy-D-manno-octulosonic acid transferase (glucosediaminyl)
   CMP-3-deoxy-D-manno-octulosonate + 2,3,2'3'-Tetrakis(beta-hydroxymyristoyl)-D-glucosaminyl-1,6-beta-D-glucosediaminyl 1,4'-bisphosphate -> CMP + H+ + KDO-lipid IV(A) (glucosediaminyl)  (cytosol)

15. UDP-N-2,N-3-di-(3-hydroxyacyl)glucosediamine pyrophosphatase
   H2O + UDP-2,3-bis(3-hydroxytetradecanoyl)glucosediamine -> 2 H+ + UMP + 2,3-Bis(3-hydroxytetradecanoyl)-beta-D-glucosediamine 1-phosphate  (cytosol)
   Genes: GDIA_RS06680

16. UDP-3-O-acetylglucosamine deacetylase, EC 3.5.1.108
   H2O + UDP-3-O-(3-hydroxytetradecanoyl)-N-acetylglucosamine -> Acetate + UDP-3-O-(3-hydroxytetradecanoyl)-D-glucosamine  (cytosol)
   Genes: lpxC

17. UDP-3-O-(3-hydroxymyristoyl)glucosamine acyltransferase, EC 2.3.1.191
   (R)-3-Hydroxytetradecanoyl-[acyl-carrier protein] + UDP-3-O-(3-hydroxytetradecanoyl)-D-glucosamine -> Acyl carrier protein + H+ + UDP-2,3-bis(3-hydroxytetradecanoyl)glucosamine  (cytosol)
   Genes: lpxD

18. Lipid A disaccaride synthase, EC 2.4.1.182
   2,3-Bis(3-hydroxytetradecanoyl)-beta-D-glucosaminyl 1-phosphate + UDP-2,3-bis(3-hydroxytetradecanoyl)glucosamine -> H+ + Lipid A Disaccharide + UDP  (cytosol)
   Genes: lpxB

19. Tetraacyldisaccharide 4'kinase, EC 2.7.1.130
   ATP + Lipid A Disaccharide -> ADP + H+ + 2,3,2'3'-Tetrakis(beta-hydroxymyristoyl)-D-glucosaminyl-1,6-beta-D-glucosamine 1,4'-bisphosphate  (cytosol)
   Genes: lpxK

20. UDP-sugar hydrolase, EC 3.6.1.54
   H2O + UDP-2,3-bis(3-hydroxytetradecanoyl)glucosamine -> 2 H+ + 2,3-Bis(3-hydroxytetradecanoyl)-beta-D-glucosaminyl 1-phosphate + UMP  (cytosol)
   Genes: GDIA_RS06680

21. Endotoxin Synthesis (myristoyl transferase) (glucosediaminyl)
   Myristoyl-ACP (n-C14:0ACP) + KDO(2)-lipid IV(A) with laurate (glucosediaminyl) -> Acyl carrier protein + KDO(2)-lipid (A) (glucosediaminyl)  (cytosol)

22. Heptosyltransferase I (LPS core synthesis) (glucosediaminyl)
   ADP-L-glycero-D-manno-heptose + KDO(2)-lipid (A) (glucosediaminyl) -> ADP + H+ + Heptosyl-kdo2-lipidA (glucosediaminyl)  (cytosol)

23. Heptosyltransferase II (LPS core synthesis) (glucosediaminyl)
   ADP-L-glycero-D-manno-heptose + Heptosyl-kdo2-lipidA (glucosediaminyl) -> ADP + H+ + Heptosyl-heptosyl-kdo2-lipidA (glucosediaminyl)  (cytosol)
   Genes: GDIA_RS10830

24. Glucosyltransferase (LPS core synthesis) (glucosediamine) (glucosyl-(1->4Hep1)-heptosyl-(1->3)-heptosyl-(1->5)-kdo2-lipidA)
   UDPglucose + Heptosyl-heptosyl-kdo2-lipidA (glucosediaminyl) -> H+ + UDP + Glucosyl-heptosyl-heptosyl-kdo2-lipidA (glucosediamine)  (cytosol)

25. Heptosyltransferase (LPS core synthesis) (glucosediamine) (heptosyl-(1->3Hep2)-glucosyl-(1->4Hep1)-heptosyl-(1->3)-heptosyl-(1->5)-kdo2-lipidA)
   ADP-L-glycero-D-manno-heptose + Glucosyl-heptosyl-heptosyl-kdo2-lipidA (glucosediamine) -> ADP + H+ + Heptosyl-glucosyl-heptosyl-heptosyl-kdo2-lipidA (glucosediamine)  (cytosol)

26. Geobacter metallireucens modelified lipid A transport via ABC system (periplasm)
   ATP [cytosol] + H2O [cytosol] + Heptosyl-glucosyl-heptosyl-heptosyl-kdo2-lipidA (glucosediamine) [cytosol] -> ADP [cytosol] + H+ [cytosol] + Phosphate [cytosol] + Heptosyl-glucosyl-heptosyl-heptosyl-kdo2-lipidA (glucosediamine) [periplasm]
   Genes: GDIA_RS15125

27. 4-amino-4-deoxy-L-arabinotransferase (LPS lipid A modification, periplasmic face of membrane))
   Undecaprenyl phosphate-4-amino-4-deoxy-L-arabinose + Heptosyl-glucosyl-heptosyl-heptosyl-kdo2-lipidA (glucosediamine) -> Undecaprenyl phosphate + 4-Amino-4-deoxy-L-arabinose modified core oligosaccharide lipid A (G. metallireducens, variant 2)  (periplasm)
   Genes: GDIA_RS09510

28. G. metallireducens core lipid A transport via ABC system (periplasm to extracellular)
   ATP [cytosol] + H2O [cytosol] + 4-Amino-4-deoxy-L-arabinose modified core oligosaccharide lipid A (G. metallireducens, variant 2) [periplasm] -> ADP [cytosol] + H+ [cytosol] + Phosphate [cytosol] + 4-Amino-4-deoxy-L-arabinose modified core oligosaccharide lipid A (G. metallireducens, variant 2) [extracellular space]

29. Undecaprenyl phosphate transport (cytoplasm to periplasm)
   Undecaprenyl phosphate [periplasm] -> Undecaprenyl phosphate [cytosol]

30. Sedoheptulose 7-phosphate isomerase, EC 5.3.1.28
   Sedoheptulose 7-phosphate -> D-Glycero-D-manno-heptose 7-phosphate  (cytosol)

31. D-glycero-D-manno-heptose 7-phosphate kinase
   ATP + D-Glycero-D-manno-heptose 7-phosphate -> ADP + D-Glycero-D-manno-heptose 1,7-bisphosphate + H+  (cytosol)
   Genes: rfaE1

32. D-glycero-D-manno-heptose 1,7-bisphosphate phosphatase
   D-Glycero-D-manno-heptose 1,7-bisphosphate + H2O -> D-Glycero-D-manno-heptose 1-phosphate + Phosphate  (cytosol)

33. D-glycero-D-manno-hepose 1-phosphate adenyltransferase, EC 2.7.7.70
   ATP + D-Glycero-D-manno-heptose 1-phosphate + H+ -> ADP-D-glycero-D-manno-heptose + Diphosphate  (cytosol)
   Genes: rfaE1

34. ADP-D-glycero-D-manno-heptose epimerase, EC 5.1.3.20
   ADP-D-glycero-D-manno-heptose -> ADP-L-glycero-D-manno-heptose  (cytosol)
   Genes: rfaD

35. UDP-N-acetylglucosamine 3-dehydrogenase, NAD-dependent
   NAD+ + UDP-N-acetyl-D-glucosamine <-> H+ + NADH + UDP-2-acetamido-2-deoxy-alpha-D-ribo-hexopyranos-3-ulose  (cytosol)
   Genes: GDIA_RS17720

36. UDP-2-acetamido-2-deoxy-alpha-D-ribo-hexopyranos-3-ulose 3-aminotransferase
   L-Glutamate + UDP-2-acetamido-2-deoxy-alpha-D-ribo-hexopyranos-3-ulose <-> 2-Oxoglutarate + UDP-2-N-acetylglucose-2,3-diamine  (cytosol)
   Genes: GDIA_RS01270

37. UDP-4''-ketopentose:UDP-4-amino-4-deoxy-L-arabinose aminotransferase, EC 2.6.1.87
   L-Glutamate + UDP-4-keto-pyranose <-> 2-Oxoglutarate + Uridine 5''-diphospho-{beta}-4-deoxy-4-amino-L-arabinose  (cytosol)
   Genes: WP_012554906.1

38. UDP-glucuronate C-4'' decarboxylase, EC 1.1.1.305
   NAD+ + UDP-D-glucuronate -> CO2 + NADH + UDP-4-keto-pyranose  (cytosol)

39. Transport (cytoplasm to periplasm)
   Undecaprenyl phosphate-4-amino-4-deoxy-L-arabinose [cytosol] -> Undecaprenyl phosphate-4-amino-4-deoxy-L-arabinose [periplasm]